Urea cycle in Sporosarcina globispora

Class: Nitrogen metabolism. Proteins placed by automatic annotation (unreviewed entries).

Sub-pathway: L-ornithine and urea from L-arginine
Step 1 of 1: arginase (EC 3.5.3.1). Genes: AF332_02215 (A0A0M0G8K0)
  L-arginine + H2O = urea + L-ornithine [RHEA:20569]
